One subsystem of AGORA2 Bacteroides faecis ERR1204043, a genome-scale metabolic model of Bacteroides faecis ERR1204043, version 2.01: 134 reactions and 103 genes.

reaction | equation | compartment | EC | gene rule | PMID
Demand for ATP, Cytosolic | ATP + Water -> ADP + proton + hydrogenphosphate | cytosol | - | - | -
DNA replication | -> DNA replication | cytosol | - | unknown genes and ERR1204043.contigs.RAST.CDS.1687 and unknown gene and (ERR1204043.contigs.RAST.CDS.773 or ERR1204043.contigs.RAST.CDS.2829 or ERR1204043.contigs.RAST.CDS.1726 or ERR1204043.contigs.RAST.CDS.1442 or ERR1204043.contigs.RAST.CDS.2830 or ERR1204043.contigs.RAST.CDS.4869) and unknown gene and ERR1204043.contigs.RAST.CDS.1910 and ERR1204043.contigs.RAST.CDS.3118 and ERR1204043.contigs.RAST.CDS.1945 and unknown gene and ERR1204043.contigs.RAST.CDS.2238 and ERR1204043.contigs.RAST.CDS.2926 and ERR1204043.contigs.RAST.CDS.4244 and ERR1204043.contigs.RAST.CDS.4407 and ERR1204043.contigs.RAST.CDS.5160 and ERR1204043.contigs.RAST.CDS.3623 and ERR1204043.contigs.RAST.CDS.2157 and ERR1204043.contigs.RAST.CDS.3105 and ERR1204043.contigs.RAST.CDS.1817 and ERR1204043.contigs.RAST.CDS.5180 and ERR1204043.contigs.RAST.CDS.3111 and ERR1204043.contigs.RAST.CDS.366 and unknown gene | -
Protein biosynthesis | -> Protein biosynthesis | cytosol | - | ERR1204043.contigs.RAST.CDS.1351 and ERR1204043.contigs.RAST.CDS.2415 and ERR1204043.contigs.RAST.CDS.177 and ERR1204043.contigs.RAST.CDS.2961 and ERR1204043.contigs.RAST.CDS.3136 and ERR1204043.contigs.RAST.CDS.2977 and ERR1204043.contigs.RAST.CDS.4699 and ERR1204043.contigs.RAST.CDS.5089 and ERR1204043.contigs.RAST.CDS.2959 and ERR1204043.contigs.RAST.CDS.1560 and ERR1204043.contigs.RAST.CDS.2956 and ERR1204043.contigs.RAST.CDS.2568 and ERR1204043.contigs.RAST.CDS.2968 and ERR1204043.contigs.RAST.CDS.369 and ERR1204043.contigs.RAST.CDS.2981 and ERR1204043.contigs.RAST.CDS.2958 and ERR1204043.contigs.RAST.CDS.4812 and ERR1204043.contigs.RAST.CDS.2936 and ERR1204043.contigs.RAST.CDS.2963 and ERR1204043.contigs.RAST.CDS.2606 and ERR1204043.contigs.RAST.CDS.2965 and unknown gene and ERR1204043.contigs.RAST.CDS.3968 and unknown gene and ERR1204043.contigs.RAST.CDS.3087 and ERR1204043.contigs.RAST.CDS.2567 and ERR1204043.contigs.RAST.CDS.2970 and ERR1204043.contigs.RAST.CDS.1548 and ERR1204043.contigs.RAST.CDS.3852 and unknown gene and ERR1204043.contigs.RAST.CDS.2930 and ERR1204043.contigs.RAST.CDS.2957 and ERR1204043.contigs.RAST.CDS.550 and ERR1204043.contigs.RAST.CDS.2950 and (ERR1204043.contigs.RAST.CDS.4478 or ERR1204043.contigs.RAST.CDS.936) and ERR1204043.contigs.RAST.CDS.2955 and ERR1204043.contigs.RAST.CDS.4881 and ERR1204043.contigs.RAST.CDS.2954 and ERR1204043.contigs.RAST.CDS.3088 and ERR1204043.contigs.RAST.CDS.4811 and ERR1204043.contigs.RAST.CDS.552 and ERR1204043.contigs.RAST.CDS.2966 and ERR1204043.contigs.RAST.CDS.2969 and ERR1204043.contigs.RAST.CDS.4800 and ERR1204043.contigs.RAST.CDS.1550 and ERR1204043.contigs.RAST.CDS.2960 and ERR1204043.contigs.RAST.CDS.2979 and ERR1204043.contigs.RAST.CDS.5281 and ERR1204043.contigs.RAST.CDS.5065 and ERR1204043.contigs.RAST.CDS.3185 and ERR1204043.contigs.RAST.CDS.1818 and ERR1204043.contigs.RAST.CDS.2952 and ERR1204043.contigs.RAST.CDS.2967 and ERR1204043.contigs.RAST.CDS.4809 and ERR1204043.contigs.RAST.CDS.2953 and ERR1204043.contigs.RAST.CDS.2566 and ERR1204043.contigs.RAST.CDS.128 and ERR1204043.contigs.RAST.CDS.2962 and ERR1204043.contigs.RAST.CDS.4141 and ERR1204043.contigs.RAST.CDS.2945 and unknown gene and ERR1204043.contigs.RAST.CDS.2949 and ERR1204043.contigs.RAST.CDS.2944 and ERR1204043.contigs.RAST.CDS.2978 and ERR1204043.contigs.RAST.CDS.2972 and unknown gene and ERR1204043.contigs.RAST.CDS.2964 and ERR1204043.contigs.RAST.CDS.3422 and ERR1204043.contigs.RAST.CDS.553 and ERR1204043.contigs.RAST.CDS.2971 and unknown gene and ERR1204043.contigs.RAST.CDS.1026 and ERR1204043.contigs.RAST.CDS.4813 and ERR1204043.contigs.RAST.CDS.2943 and ERR1204043.contigs.RAST.CDS.2976 and ERR1204043.contigs.RAST.CDS.1549 and ERR1204043.contigs.RAST.CDS.2887 | -
RNA transcription | -> RNA transcription | cytosol | - | unknown gene and ERR1204043.contigs.RAST.CDS.1050 and ERR1204043.contigs.RAST.CDS.2947 and unknown gene and ERR1204043.contigs.RAST.CDS.1017 and ERR1204043.contigs.RAST.CDS.2980 and ERR1204043.contigs.RAST.CDS.3112 and ERR1204043.contigs.RAST.CDS.1482 and ERR1204043.contigs.RAST.CDS.1801 and ERR1204043.contigs.RAST.CDS.2417 and ERR1204043.contigs.RAST.CDS.2946 and unknown genes | -
Boundary reactions, cytosol, leaves the system: 4-Hydroxy-benzyl alcohol; 5-deoxyribose.
Boundary reactions, extracellular space, both ways: (S)-propane-1,2-diol; meso-2,6-Diaminoheptanedioate; 4-Aminobenzoate; Acetate; Adenine; Adenosine; Adenosylcobalamin; L-alanine; L-arabinose; Arabinotriose; L-arginine; Arsenobetaine; L-asparagine; L-aspartate; Biotin; benzoate; Benzamide; calcium(2+); Cob(I)alamin; Cob(II)alamin; Cadmium; cellobiose; cholesterol; Citrate; Chloride; Carbon dioxide; Co2+; chromate; crotonobetaine; Cu2+; L-cysteine; Cytidine; 2-deoxyadenosine; Deoxycytidine; Deoxyguanosine; Deoxyinosine; Deoxyuridine; Fe2+; Fe3+; Folate; Formate; Fumarate; galactitol; D-Galacturonate; gamma-butyrobetaine; D-glucose; D-glucuronate; L-glutamine; L-glutamate; Glycine; glycine betaine; Glycerol; Guanosine; Oxidized glutathione; Guanine; proton; Hydrogen; Water; Hg2+; L-histidine; Hypoxanthine; L-isoleucine; Indole; Inosine; Isobutyrate, 2-Methylpropanoate; Isocaproate; Isovalerate, 3-Methylbutanoate; potassium; D-lactate; L-lactate; Lactose; L-leucine; L-lysine; Maltose; D-Mannose; mannotriose (beta-1,4); L-methionine; magnesium; Mn2+; Menaquinone 8; Sodium; Nicotinate; Nicotinamide; Ammonium; Nitrate; O2; octadecanoate (n-C18:0); Ornithine; Orotate; Lead; L-phenylalanine; Protoheme; hydrogenphosphate; (R)-Pantothenate; Propionate; Diphosphate; L-proline; Putrescine; Pyridoxamine; Pyridoxal; Pyridoxal 5-phosphate; Pyridoxine; Pyruvate; Raffinose; Riboflavin; L-Rhamnose; L-serine; Siroheme; sulfate; Spermidine; Stachyose; Succinate; Sucrose; Thiamin; L-threonine; Thymidine; L-tryptophan; thiosulfate(2-); tetradecanoate (n-C14:0); L-tyrosine; uracil; Urea; Uridine; L-valine; Xanthine; aldehydo-D-xylose; Zinc.
Boundary reactions, cytosol, both ways: Produced biomass.

Genes: ERR1204043.contigs.RAST.CDS.1687, ERR1204043.contigs.RAST.CDS.773, ERR1204043.contigs.RAST.CDS.2829, ERR1204043.contigs.RAST.CDS.1726, ERR1204043.contigs.RAST.CDS.1442, ERR1204043.contigs.RAST.CDS.2830, ERR1204043.contigs.RAST.CDS.4869, ERR1204043.contigs.RAST.CDS.1910, ERR1204043.contigs.RAST.CDS.3118, ERR1204043.contigs.RAST.CDS.1945, ERR1204043.contigs.RAST.CDS.2238, ERR1204043.contigs.RAST.CDS.2926, ERR1204043.contigs.RAST.CDS.4244, ERR1204043.contigs.RAST.CDS.4407, ERR1204043.contigs.RAST.CDS.5160, ERR1204043.contigs.RAST.CDS.3623, ERR1204043.contigs.RAST.CDS.2157, ERR1204043.contigs.RAST.CDS.3105, ERR1204043.contigs.RAST.CDS.1817, ERR1204043.contigs.RAST.CDS.5180, ERR1204043.contigs.RAST.CDS.3111, ERR1204043.contigs.RAST.CDS.366, ERR1204043.contigs.RAST.CDS.1351, ERR1204043.contigs.RAST.CDS.2415, ERR1204043.contigs.RAST.CDS.177, ERR1204043.contigs.RAST.CDS.2961, ERR1204043.contigs.RAST.CDS.3136, ERR1204043.contigs.RAST.CDS.2977, ERR1204043.contigs.RAST.CDS.4699, ERR1204043.contigs.RAST.CDS.5089, ERR1204043.contigs.RAST.CDS.2959, ERR1204043.contigs.RAST.CDS.1560, ERR1204043.contigs.RAST.CDS.2956, ERR1204043.contigs.RAST.CDS.2568, ERR1204043.contigs.RAST.CDS.2968, ERR1204043.contigs.RAST.CDS.369, ERR1204043.contigs.RAST.CDS.2981, ERR1204043.contigs.RAST.CDS.2958, ERR1204043.contigs.RAST.CDS.4812, ERR1204043.contigs.RAST.CDS.2936, ERR1204043.contigs.RAST.CDS.2963, ERR1204043.contigs.RAST.CDS.2606, ERR1204043.contigs.RAST.CDS.2965, ERR1204043.contigs.RAST.CDS.3968, ERR1204043.contigs.RAST.CDS.3087, ERR1204043.contigs.RAST.CDS.2567, ERR1204043.contigs.RAST.CDS.2970, ERR1204043.contigs.RAST.CDS.1548, ERR1204043.contigs.RAST.CDS.3852, ERR1204043.contigs.RAST.CDS.2930, ERR1204043.contigs.RAST.CDS.2957, ERR1204043.contigs.RAST.CDS.550, ERR1204043.contigs.RAST.CDS.2950, ERR1204043.contigs.RAST.CDS.4478, ERR1204043.contigs.RAST.CDS.936, ERR1204043.contigs.RAST.CDS.2955, ERR1204043.contigs.RAST.CDS.4881, ERR1204043.contigs.RAST.CDS.2954, ERR1204043.contigs.RAST.CDS.3088, ERR1204043.contigs.RAST.CDS.4811, ERR1204043.contigs.RAST.CDS.552, ERR1204043.contigs.RAST.CDS.2966, ERR1204043.contigs.RAST.CDS.2969, ERR1204043.contigs.RAST.CDS.4800, ERR1204043.contigs.RAST.CDS.1550, ERR1204043.contigs.RAST.CDS.2960, ERR1204043.contigs.RAST.CDS.2979, ERR1204043.contigs.RAST.CDS.5281, ERR1204043.contigs.RAST.CDS.5065, ERR1204043.contigs.RAST.CDS.3185, ERR1204043.contigs.RAST.CDS.1818, ERR1204043.contigs.RAST.CDS.2952, ERR1204043.contigs.RAST.CDS.2967, ERR1204043.contigs.RAST.CDS.4809, ERR1204043.contigs.RAST.CDS.2953, ERR1204043.contigs.RAST.CDS.2566, ERR1204043.contigs.RAST.CDS.128, ERR1204043.contigs.RAST.CDS.2962, ERR1204043.contigs.RAST.CDS.4141, ERR1204043.contigs.RAST.CDS.2945, ERR1204043.contigs.RAST.CDS.2949, ERR1204043.contigs.RAST.CDS.2944, ERR1204043.contigs.RAST.CDS.2978, ERR1204043.contigs.RAST.CDS.2972, ERR1204043.contigs.RAST.CDS.2964, ERR1204043.contigs.RAST.CDS.3422, ERR1204043.contigs.RAST.CDS.553, ERR1204043.contigs.RAST.CDS.2971, ERR1204043.contigs.RAST.CDS.1026, ERR1204043.contigs.RAST.CDS.4813, ERR1204043.contigs.RAST.CDS.2943, ERR1204043.contigs.RAST.CDS.2976, ERR1204043.contigs.RAST.CDS.1549, ERR1204043.contigs.RAST.CDS.2887, ERR1204043.contigs.RAST.CDS.1050, ERR1204043.contigs.RAST.CDS.2947, ERR1204043.contigs.RAST.CDS.1017, ERR1204043.contigs.RAST.CDS.2980, ERR1204043.contigs.RAST.CDS.3112, ERR1204043.contigs.RAST.CDS.1482, ERR1204043.contigs.RAST.CDS.1801, ERR1204043.contigs.RAST.CDS.2417, ERR1204043.contigs.RAST.CDS.2946

Subsystem: Exchange/demand reaction